Protoheme biosynthesis in Phyllobacterium brassicacearum

Class: Porphyrin-containing compound metabolism. Proteins placed by automatic annotation (unreviewed entries).

Sub-pathway: protoheme from protoporphyrin-IX
Step 1 of 1: protoporphyrin ferrochelatase (EC 4.98.1.1); coproporphyrin ferrochelatase (EC 4.99.1.9). Genes: hemH (CU102_29125, A0A2P7AJZ1)
  heme b + 2 H(+) = protoporphyrin IX + Fe(2+) [RHEA:22584]
  Fe-coproporphyrin III + 2 H(+) = coproporphyrin III + Fe(2+) [RHEA:49572]
